Glycerol degradation via glycerol kinase pathway in Thermoanaerobacterium xylanolyticum LX-11

Class: Polyol metabolism. Proteins placed by automatic annotation (unreviewed entries).

Sub-pathway: sn-glycerol 3-phosphate from glycerol
Step 1 of 1: glycerol kinase (EC 2.7.1.30). Genes: glpK (Thexy_0481, F6BHF2)
  glycerol + ATP = sn-glycerol 3-phosphate + ADP + H(+) [RHEA:21644]
